Organism: Cohnella endophytica. Proteins placed by automatic annotation (unreviewed entries).

Sub-pathway: 5-aminolevulinate from L-glutamyl-tRNA(Glu)
Step 1 of 2: glutamyl-tRNA reductase (EC 1.2.1.70). Genes: hemA (D7Z26_12715, A0A494Y2V4)
  (S)-4-amino-5-oxopentanoate + tRNA(Glu) + NADP(+) = L-glutamyl-tRNA(Glu) + NADPH + H(+) [RHEA:12344]
Step 2 of 2: glutamate-1-semialdehyde 2,1-aminomutase (EC 5.4.3.8). Genes: hemL (D7Z26_20560, A0A494XFZ5), hemL (D7Z26_12750, A0A494XUD6)
  (S)-4-amino-5-oxopentanoate = 5-aminolevulinate [RHEA:14265]

Sub-pathway: coproporphyrinogen-III from 5-aminolevulinate
Step 1 of 4: porphobilinogen synthase (EC 4.2.1.24). Genes: hemB (D7Z26_12740, A0A494XUD8)
  2 5-aminolevulinate = porphobilinogen + 2 H2O + H(+) [RHEA:24064]
Step 4 of 4: uroporphyrinogen decarboxylase (EC 4.1.1.37). Genes: hemE (D7Z26_07720, A0A494XWX9)
  uroporphyrinogen III + 4 H(+) = coproporphyrinogen III + 4 CO2 [RHEA:19865]

Pathway: protoporphyrin-IX biosynthesis (porphyrin-containing compound metabolism) in Cohnella endophytica.
